Pyruvate metabolism in Truepera radiovictrix DSM 17093
Subsystem of EMBL GEMs Truepera radiovictrix DSM 17093, a genome-scale metabolic model of Truepera radiovictrix DSM 17093. It holds 9 reactions and 12 genes.
The model file names no subsystems; reactions are grouped by the subsystem or pathway that their identifiers have in BiGG, VMH, KEGG or MetaCyc, so a group may be only a fragment of its pathway.

reaction | equation | compartment | EC | gene rule | PMID
Acetate kinase | Acetate + ATP ⇌ Acetyl phosphate + ADP | cytosol | 2.7.2.15 | WP_013177961.1 | -
Phosphotransacetylase | Acetyl-CoA + Phosphate ⇌ Acetyl phosphate + CoA | cytosol | 2.3.1.8 | WP_013178398.1 | -
Acetyl-CoA synthetase | Acetate + ATP + CoA → Acetyl-CoA + AMP + Diphosphate | cytosol | 6.2.1.1 | WP_013176772.1 or WP_013176773.1 or WP_013177126.1 | -
Aldose reductase (acetol) | Acetol + H+ + NADPH → (S)-Propane-1,2-diol + NADP+ | cytosol | - | - | -
D-Lactaldehyde NAD+ oxidoreductase (glutathione-formylating) | Reduced glutathione + D-Lactaldehyde + NAD+ ⇌ H+ + (R)-S-Lactoylglutathione + NADH | cytosol | - | WP_013177236.1 | -
D-lactate dehydrogenase | D-Lactate + NAD+ ⇌ H+ + NADH + Pyruvate | cytosol | 1.1.1.28 | WP_013177987.1 | -
Sodium transport out via ABC system | ATP [cytosol] + H2O [cytosol] + Sodium [cytosol] → ADP [cytosol] + H+ [cytosol] + Phosphate [cytosol] + Sodium [extracellular space] | several | 3.6.3.15, 3.6.3.7 | WP_013178815.1 and WP_013178816.1 | -
Alcohol dehydrogenase  reverse rxn  acetaldehyde   ethanol | Acetaldehyde + H+ + NADH → Ethanol + NAD+ | cytosol | 1.1.1.71 | WP_013176732.1 or WP_013178026.1 | -
Alcohol dehydrogenase (ethanol) | Ethanol + NAD+ ⇌ Acetaldehyde + H+ + NADH | cytosol | 1.1.1.71 | WP_013176732.1 or WP_013178026.1 or WP_013178278.1 | -